Organism: Ditibartonella apis. Proteins placed by automatic annotation (unreviewed entries).

Sub-pathway: IMP from 5-formamido-1-(5-phospho-D-ribosyl)imidazole-4-carboxamide
Step 1 of 1: IMP cyclohydrolase (EC 3.5.4.10); phosphoribosylaminoimidazolecarboxamide formyltransferase (EC 2.1.2.3). Genes: purH (PEB0149_017300, A0A1R0FB92)
  IMP + H2O = 5-formamido-1-(5-phospho-D-ribosyl)imidazole-4-carboxamide [RHEA:18445]
  (6R)-10-formyltetrahydrofolate + 5-amino-1-(5-phospho-beta-D-ribosyl)imidazole-4-carboxamide = 5-formamido-1-(5-phospho-D-ribosyl)imidazole-4-carboxamide + (6S)-5,6,7,8-tetrahydrofolate [RHEA:22192]

Sub-pathway: N(1)-(5-phospho-D-ribosyl)glycinamide from 5-phospho-alpha-D-ribose 1-diphosphate
Step 1 of 2: amidophosphoribosyltransferase (EC 2.4.2.14). Genes: purF (PEB0149_005620, A0A1R0F856)
  5-phospho-beta-D-ribosylamine + L-glutamate + diphosphate = 5-phospho-alpha-D-ribose 1-diphosphate + L-glutamine + H2O [RHEA:14905]
Step 2 of 2: phosphoribosylamine--glycine ligase (EC 6.3.4.13). Genes: purD (PEB0149_007070, A0A1R0F8P2)
  5-phospho-beta-D-ribosylamine + glycine + ATP = N(1)-(5-phospho-beta-D-ribosyl)glycinamide + ADP + phosphate + H(+) [RHEA:17453]

Sub-pathway: N(2)-formyl-N(1)-(5-phospho-D-ribosyl)glycinamide from N(1)-(5-phospho-D-ribosyl)glycinamide (10-formyl THF route)
Step 1 of 1: phosphoribosylglycinamide formyltransferase 1 (EC 2.1.2.2). Genes: purN (PEB0149_001760, A0A1R0F743)
  N(1)-(5-phospho-beta-D-ribosyl)glycinamide + (6R)-10-formyltetrahydrofolate = N(2)-formyl-N(1)-(5-phospho-beta-D-ribosyl)glycinamide + (6S)-5,6,7,8-tetrahydrofolate + H(+) [RHEA:15053]

Sub-pathway: 5-amino-1-(5-phospho-D-ribosyl)imidazole from N(2)-formyl-N(1)-(5-phospho-D-ribosyl)glycinamide
Step 1 of 2: phosphoribosylformylglycinamidine synthase (EC 6.3.5.3). Genes: purS (PEB0149_001600, A0A1R0F709), purL (PEB0149_001570, A0A1R0F713)
  N(2)-formyl-N(1)-(5-phospho-beta-D-ribosyl)glycinamide + L-glutamine + ATP + H2O = 2-formamido-N(1)-(5-O-phospho-beta-D-ribosyl)acetamidine + L-glutamate + ADP + phosphate + H(+) [RHEA:17129]
Step 1 of 2: phosphoribosylformylglycinamidine synthase (EC 6.3.5.3); glutaminase (EC 3.5.1.2). Genes: purQ (PEB0149_001590, A0A1R0F757)
  N(2)-formyl-N(1)-(5-phospho-beta-D-ribosyl)glycinamide + L-glutamine + ATP + H2O = 2-formamido-N(1)-(5-O-phospho-beta-D-ribosyl)acetamidine + L-glutamate + ADP + phosphate + H(+) [RHEA:17129]
  L-glutamine + H2O = L-glutamate + NH4(+) [RHEA:15889]
Step 2 of 2: phosphoribosylformylglycinamidine cyclo-ligase (EC 6.3.3.1). Genes: purM (PEB0149_001770, A0A1R0F735)
  2-formamido-N(1)-(5-O-phospho-beta-D-ribosyl)acetamidine + ATP = 5-amino-1-(5-phospho-beta-D-ribosyl)imidazole + ADP + phosphate + H(+) [RHEA:23032]

Sub-pathway: 5-amino-1-(5-phospho-D-ribosyl)imidazole-4-carboxylate from 5-amino-1-(5-phospho-D-ribosyl)imidazole (N5-CAIR route)
Step 1 of 2: 5-(carboxyamino)imidazole ribonucleotide synthase (EC 6.3.4.18). Genes: purK (PEB0149_016180, A0A1R0FB77)
  5-amino-1-(5-phospho-beta-D-ribosyl)imidazole + hydrogencarbonate + ATP = 5-carboxyamino-1-(5-phospho-D-ribosyl)imidazole + ADP + phosphate + 2 H(+) [RHEA:19317]
Step 2 of 2: 5-(carboxyamino)imidazole ribonucleotide mutase (EC 5.4.99.18). Genes: purE (PEB0149_016170, A0A1R0FAY2)
  5-carboxyamino-1-(5-phospho-D-ribosyl)imidazole + H(+) = 5-amino-1-(5-phospho-D-ribosyl)imidazole-4-carboxylate [RHEA:13193]

Sub-pathway: 5-amino-1-(5-phospho-D-ribosyl)imidazole-4-carboxamide from 5-amino-1-(5-phospho-D-ribosyl)imidazole-4-carboxylate
Step 1 of 2: phosphoribosylaminoimidazolesuccinocarboxamide synthase (EC 6.3.2.6). Genes: purC (PEB0149_001610, A0A1R0F708)
  5-amino-1-(5-phospho-D-ribosyl)imidazole-4-carboxylate + L-aspartate + ATP = (2S)-2-[5-amino-1-(5-phospho-beta-D-ribosyl)imidazole-4-carboxamido]succinate + ADP + phosphate + 2 H(+) [RHEA:22628]
Step 2 of 2: adenylosuccinate lyase (EC 4.3.2.2). Genes: PEB0149_001640 (A0A1R0F715)
  N(6)-(1,2-dicarboxyethyl)-AMP = fumarate + AMP [RHEA:16853]
  (2S)-2-[5-amino-1-(5-phospho-beta-D-ribosyl)imidazole-4-carboxamido]succinate = 5-amino-1-(5-phospho-beta-D-ribosyl)imidazole-4-carboxamide + fumarate [RHEA:23920]

Sub-pathway: formate from 10-formyl-5,6,7,8-tetrahydrofolate
Step 1 of 1: formyltetrahydrofolate deformylase (EC 3.5.1.10). Genes: purU (PEB0149_008340, A0A1R0F8X1)
  (6R)-10-formyltetrahydrofolate + H2O = (6S)-5,6,7,8-tetrahydrofolate + formate + H(+) [RHEA:19833]

Pathway: IMP biosynthesis via de novo pathway (purine metabolism) in Ditibartonella apis.
